L-histidine degradation into L-glutamate in Haloarcula amylolytica JCM 13557

Class: Amino-acid degradation. Proteins placed by automatic annotation (unreviewed entries).

Sub-pathway: N-formimidoyl-L-glutamate from L-histidine
Step 1 of 3: histidine ammonia-lyase (EC 4.3.1.3). Genes: C442_17005 (M0KA08)
  L-histidine = trans-urocanate + NH4(+) [RHEA:21232]
Step 2 of 3: urocanate hydratase (EC 4.2.1.49). Genes: hutU (C442_17020, M0K6K1)
  4-imidazolone-5-propanoate = trans-urocanate + H2O [RHEA:13101]
Step 3 of 3: imidazolonepropionase (EC 3.5.2.7). Genes: hutI (C442_17010, M0KAY9)
  4-imidazolone-5-propanoate + H2O = N-formimidoyl-L-glutamate [RHEA:23660]
